Organism: Cardamine hirsuta
Source: MapMan bin assignment (PLAZA 5.0)

Genes assigned to this bin (4):
CARHR205690 CARHR125330 CARHR074080 CARHR199140

MapMan bin: Clade-specific metabolism > Brassicaceae > glucosinolate biosynthesis > methylthioalkylmalate dehydrogenase (IPMDH)
Identifier: 30.1.1.4
Parent bin: Clade-specific metabolism > Brassicaceae > glucosinolate biosynthesis
